Purine biosynthesis in Waddlia chondrophila WSU 86-1044

Genome GCF_000092785.1 (Chlamydiota); 6 of 20 orthologous groups present.

- PurB, Adenylosuccinate lyase (COG0015; EC 4.3.2.2): WCW_RS00090 (WP_013181127.1, 468 aa)
- PurH, Phosphoribosylaminoimidazolecarboxamide formyltransferase (AICAR transformylase) (COG0138; EC 2.1.2.3): WCW_RS07985 (WP_013182706.1, 549 aa)
- PurA, Adenylosuccinate synthase (COG0104; EC 6.3.4.4): WCW_RS01510 (WP_013181418.1, 434 aa)
- GuaB, IMP dehydrogenase/GMP reductase (COG0516; EC 1.1.1.205): WCW_RS04085 (WP_013181925.1, 351 aa), WCW_RS07980 (WP_013182705.1, 522 aa)
- GuaA1, GMP synthase, glutamine amidotransferase domain (COG0518; EC 6.3.5.2): WCW_RS08000 (WP_013182709.1, 532 aa)
- GuaA2, GMP synthase, PP-ATPase domain/subunit (COG0519; EC 6.3.5.2): WCW_RS08000 (WP_013182709.1, 532 aa)
Not found in this genome: PurF (COG0034), PurD (COG0151), PurN (COG0299), PurT (COG0027), PurU (COG0788), PurL1 (COG0046), PurL2 (COG0047), PurS (COG1828), PurM (COG0150), PurK (COG0026), PurE (COG0041), PurC (COG0152), PurP (COG1759), PurO (COG3363)
